UDP-alpha-D-xylose biosynthesis in Pedobacter jejuensis

Class: Nucleotide-sugar biosynthesis. Proteins placed by automatic annotation (unreviewed entries).

Other members. Genes: D7004_05800 (A0A3N0BZ08)
